Organism: Rattus norvegicus (translated from human by orthology)

Regulation collected from pathway and interaction resources:
Phosphorylation at Ser41 by Prkca [HPRD, PhosphoSite, SIGNOR, phosphoELM; PMID 24225947]

Target: Ppp2r5a
Identifier: D3ZDI7